Organism: Providencia sneebia DSM 19967. Proteins placed by automatic annotation (unreviewed entries).

Member: preQ1 synthase (EC 1.7.1.13). Genes: queF (OO7_04944, K8WJK1)
  7-aminomethyl-7-carbaguanine + 2 NADP(+) = 7-cyano-7-carbaguanine + 2 NADPH + 3 H(+) [RHEA:13409]
Member: tRNA-guanosine(34) preQ1 transglycosylase (EC 2.4.2.29). Genes: tgt (OO7_15104, K8W164)
  7-aminomethyl-7-carbaguanine + guanosine(34) in tRNA = 7-aminomethyl-7-carbaguanosine(34) in tRNA + guanine [RHEA:24104]
Member: S-adenosylmethionine:tRNA ribosyltransferase-isomerase (EC 2.4.99.17). Genes: queA (OO7_15109, K8W7V6)
  7-aminomethyl-7-carbaguanosine(34) in tRNA + S-adenosyl-L-methionine = epoxyqueuosine(34) in tRNA + adenine + L-methionine + 2 H(+) [RHEA:32155]
Member: epoxyqueuosine reductase (EC 1.17.99.6). Genes: OO7_10277 (K8W6Z8), queG (OO7_00610, K8WM12)
  epoxyqueuosine(34) in tRNA + AH2 = queuosine(34) in tRNA + A + H2O [RHEA:32159]

Pathway: tRNA-queuosine biosynthesis (trna modification) in Providencia sneebia DSM 19967.
